Cronobacter sakazakii MOD1-GK1025B

Carbohydrate-active enzymes of this genome, by CAZy family (locus or protein name [GenBank protein]).
Taxonomy ID: 28141
Lineage: cellular organisms; Bacteria; Pseudomonadati; Pseudomonadota; Gammaproteobacteria; Enterobacterales; Enterobacteriaceae; Cronobacter
Glycoside Hydrolases (GH) in 48 proteins; GlycosylTransferases (GT) in 37 proteins; Polysaccharide Lyases (PL) in 1 proteins; Carbohydrate Esterases (CE) in 3 proteins; Carbohydrate-Binding Modules (CBM) in 9 proteins

GH1 (6): AUM97_001290 [QXL97850.1]; AUM97_005440 [QXL98496.1]; AUM97_005445 (AscB) [QXL98497.1]; AUM97_007895 [QXL98887.1]; AUM97_014755 [QXL96722.1]; AUM97_014915 [QXL96741.1]
GH2 (1): AUM97_008770 [QXL99386.1]
GH3 (3): AUM97_007560 [QXL98835.1]; AUM97_006955 (NagZ) [QXL98738.1]; AUM97_012095 (BglX) [QXL96320.1]
GH4 (3): AUM97_013585 [QXL99432.1]; AUM97_007520 [QXL98828.1]; AUM97_019355 [QXL97440.1]
GH13 (3): AUM97_004675 [QXL98377.1]; AUM97_008510 [QXL98993.1]; AUM97_004670 [QXL98376.1]
GH15 (1): AUM97_002995 [QXL98111.1]
GH18+CBM5 (1): AUM97_001715 [QXL97912.1]
GH19+CBM73 (1): AUM97_002475 [QXL98032.1]
GH20 (1): AUM97_004925 [QXL98415.1]
GH23 (2): AUM97_010365 (EmtA) [QXL99295.1]; AUM97_001570 (SltY) [QXL97892.1]
GH23+CBM50+CBM50 (1): AUM97_002610 (MltD) [QXL98050.1]
GH24 (3): AUM97_009615 [QXL99175.1]; AUM97_001005 [QXL97803.1]; AUM97_004245 [QXL99342.1]
GH31 (3): AUM97_005600 [QXL98523.1]; AUM97_018875 [QXL97368.1]; AUM97_018435 (YicI) [QXL97294.1]
GH32 (1): AUM97_000660 [QXL97744.1]
GH36 (1): AUM97_019940 [QXL97522.1]
GH37 (1): AUM97_008775 [QXL99036.1]
GH42 (1): AUM97_001245 [QXL97841.1]
GH43 (1): AUM97_002140 [QXL99322.1]
GH53 (1): AUM97_001240 [QXL97840.1]
GH73 (1): AUM97_006815 (FlgJ) [QXL98714.1]
GH77 (1): AUM97_017770 (MalQ) [QXL97186.1]
GH95 (1): AUM97_012760 [QXL96432.1]
GH102 (1): AUM97_014620 (MltA) [QXL96703.1]
GH103 (1): AUM97_014305 (MltB) [QXL96652.1]
GH127 (1): AUM97_019860 [QXL97510.1]
GH186 (2): AUM97_006665 (MdoG) [QXL99370.1]; AUM97_009165 [QXL99103.1]
GHnc (3): AUM97_022120 [QXL99710.1]; AUM97_018420 [QXL97293.1]; AUM97_006905 (YceG) [QXL98730.1]
GT1 (1): AUM97_015365 [QXL96813.1]
GT2 (13): AUM97_006670 (MdoH) [QXL98687.1]; AUM97_008740 [QXL99030.1]; AUM97_001535 [QXL97888.1]; AUM97_004395 [QXL98336.1]; AUM97_018195 (BcsA) [QXL97256.1]; AUM97_018685 [QXL97335.1]; AUM97_018615 [QXL97324.1]; AUM97_011850 (WcaA) [QXL96285.1]; AUM97_011735 [QXL96265.1]; AUM97_018665 [QXL97331.1]; AUM97_011830 (WcaE) [QXL96282.1]; AUM97_011710 [QXL96260.1]; AUM97_018500 [QXL97305.1]
GT4 (4): AUM97_011840 (WcaC) [QXL96284.1]; AUM97_011805 (WcaI) [QXL96279.1]; AUM97_018655 [QXL97330.1]; AUM97_011775 (WcaL) [QXL96273.1]
GT5 (1): AUM97_017820 (GlgA) [QXL97194.1]
GT9 (2): AUM97_018635 (RfaF) [QXL97328.1]; AUM97_018640 (RfaC) [QXL97329.1]
GT26 (1): AUM97_020360 (RffM) [QXL99488.1]
GT28 (1): AUM97_002040 (MurG) [QXL97960.1]
GT30 (1): AUM97_018680 (WaaA) [QXL97334.1]
GT35 (2): AUM97_017815 (GlgP) [QXL97193.1]; AUM97_017775 (MalP) [QXL97187.1]
GT41 (1): AUM97_011205 [QXL96183.1]
GT51 (2): AUM97_002305 (MrcB) [QXL98003.1]; AUM97_000315 (MtgA) [QXL97689.1]
GT56 (1): AUM97_020350 [QXL97581.1]
GT60 (1): AUM97_004475 [QXL98351.1]
GT112 (1): AUM97_007635 [QXL98848.1]
GT119 (1): AUM97_002035 (FtsW) [QXL97959.1]
GT120 (1): AUM97_020355 (WzyE) [QXL97582.1]
GT121 (1): AUM97_015800 [QXL96882.1]
GT122 (1): AUM97_011725 (fragment) [QXL96263.1]
GTnc (1): AUM97_011720 [QXL96262.1]
PL22 (1): AUM97_014820 [QXL96729.1]
CE8 (1): AUM97_005300 [QXL98472.1]
CE9 (1): AUM97_004895 (NagA) [QXL98409.1]
CE11 (1): AUM97_002070 (LpxC) [QXL97966.1]
CBM34+GH13 (1): AUM97_003310 (MalZ) [QXL98165.1]
CBM48+GH13 (1): AUM97_021940 (TreZ) [QXL99625.1]
CBM50 (4): AUM97_010840 (LysM) [QXL96133.1]; AUM97_014385 (NlpD) [QXL96665.1]; AUM97_010765 (MepM) [QXL96122.1]; AUM97_014850 [QXL96733.1]